# Amino acid metabolism > biosynthesis > aspartate family > aspartate-derived amino acids > methionine > S-methylmethionine cycle > methionine S-methyltransferase

Organism: Vanilla planifolia
Source: MapMan bin assignment (PLAZA 5.0)

Genes assigned to this bin (3):
- HPP92_002030
- HPP92_001968
- HPP92_002029

Identifier: 4.1.2.2.6.3.2
Parent bin: Amino acid metabolism > biosynthesis > aspartate family > aspartate-derived amino acids > methionine > S-methylmethionine cycle
